Pyrimidine catabolism in Rickettsiella grylli
Subsystem of AGORA2 Rickettsiella grylli, a genome-scale metabolic model of Rickettsiella grylli, version 2.01. It holds 4 reactions and 3 genes.

1. Cytosine Deaminase, EC 3.5.4.1
   cytosine + H2O + H+ -> Ammonium + uracil  (cytosol)
   Genes: RICGR_RS01405
   Rhea 20608; KEGG R00974; MetaNetX MNXR96927

2. DUTP Diphosphatase, EC 3.6.1.-, 3.6.1.23, 3.6.1.9
   dUTP + H2O -> dUMP + H+ + Diphosphate  (cytosol)
   Genes: RICGR_RS04560
   Rhea 10251; KEGG R02100; MetaNetX MNXR97822

3. 5-Nucleotidase (dUMP), EC 3.1.3.5, 3.1.3.89
   dUMP + H2O -> Deoxyuridine + phosphate  (cytosol)
   Genes: RICGR_RS06770
   Rhea 29358; KEGG R02102; MetaNetX MNXR102028

4. 5-Methylcytosine aminohydrolase, EC 3.5.4.1
   5-Methylcytosine + H2O + H+ -> Ammonium + Thymine  (cytosol)
   Genes: RICGR_RS01405
   MetaNetX MNXR83288